Regulon: Csa03g001940 targets
Species: Camelina sativa
Database: PlantRegMap
Method: promoter motif matches that lie in conserved elements or pass the FunTFBS conservation filter

Targets with a functional binding site (FunTFBS) (95):
Csa01g010390, Csa01g018270, Csa01g020580, Csa01g027750, Csa01g031600, Csa01g044540, Csa01g044550, Csa02g020440, Csa02g067880, Csa02g067890, Csa03g030940, Csa03g034870, Csa03g034880, Csa03g059500, Csa04g036390, Csa04g046810, Csa04g049000, Csa04g051130, Csa04g057740, Csa04g062500, Csa05g009340, Csa05g009660, Csa05g014140, Csa05g016290, Csa05g018600,
Csa06g010010, Csa06g024740, Csa06g028170, Csa06g037010, Csa06g043100, Csa07g003970, Csa07g004180, Csa07g057580, Csa07g058070, Csa07g060230, Csa08g005120, Csa08g005910, Csa08g043470, Csa09g020060, Csa09g055770, Csa09g093220, Csa10g004450, Csa10g018850, Csa10g024910, Csa10g030550, Csa11g005010, Csa11g014070, Csa11g014080, Csa11g020570, Csa11g028120,
Csa11g064550, Csa11g089110, Csa11g090030, Csa11g090040, Csa11g094780, Csa11g094790, Csa11g103200, Csa12g004690, Csa12g017960, Csa12g017970, Csa12g030200, Csa12g042350, Csa13g015840, Csa13g022020, Csa14g035260, Csa14g039420, Csa14g039430, Csa15g007570, Csa15g007590, Csa15g011000, Csa15g020240, Csa15g024150, Csa15g055460, Csa16g003990, Csa16g004170,
Csa16g028890, Csa16g031560, Csa16g048120, Csa16g055760, Csa16g056860, Csa17g009920, Csa17g035880, Csa17g037470, Csa17g060940, Csa17g060950, Csa17g088170, Csa18g002590, Csa18g028400, Csa18g034310, Csa18g034320, Csa19g020590, Csa19g022430, Csa19g025020, Csa19g033640, Csa20g018610
